Pathway: Valine, leucine and isoleucine degradation - Podospora anserina
KEGG pathway pan00280
Organism: Podospora anserina (Eukaryotes > Fungi > Ascomycetes > Sordariomycetes)
The steps and any description are KEGG's general ones. This genome's genes are matched to them by orthology.
Class: Metabolism > Amino acid metabolism

[Leucine degradation, leucine => acetoacetate + acetyl-CoA (module M00036, complete in this genome)]
1) L-Leucine <=> 4-Methyl-2-oxopentanoate. L-Leucine + 2-Oxoglutarate <=> 4-Methyl-2-oxopentanoate + L-Glutamate (R01090, EC 2.6.1.42). Catalysed by branched-chain amino acid aminotransferase: PODANSg2994, PODANSg09827, PODANSg8851.
2) 4-Methyl-2-oxopentanoate + Enzyme N6-(lipoyl)lysine => [Dihydrolipoyllysine-residue (2-methylpropanoyl)transferase] S-(3-methylbutanoyl)dihydrolipoyllysine. 4-Methyl-2-oxopentanoate + Thiamin diphosphate <=> 3-Methyl-1-hydroxybutyl-ThPP + CO2 (R07601, EC 1.2.4.4). Catalysed by 2-oxoisovalerate dehydrogenase E1 component subunit alpha: PODANSg3246; 2-oxoisovalerate dehydrogenase E1 component subunit beta: PODANSg2968. Then: 3-Methyl-1-hydroxybutyl-ThPP + Enzyme N6-(lipoyl)lysine <=> [Dihydrolipoyllysine-residue (2-methylpropanoyl)transferase] S-(3-methylbutanoyl)dihydrolipoyllysine + Thiamin diphosphate (R07602, EC 1.2.4.4). Catalysed by 2-oxoisovalerate dehydrogenase E1 component subunit alpha: PODANSg3246; 2-oxoisovalerate dehydrogenase E1 component subunit beta: PODANSg2968.
3) [Dihydrolipoyllysine-residue (2-methylpropanoyl)transferase] S-(3-methylbutanoyl)dihydrolipoyllysine => 3-Methylbutanoyl-CoA + Enzyme N6-(dihydrolipoyl)lysine. 3-Methylbutanoyl-CoA + Enzyme N6-(dihydrolipoyl)lysine <=> CoA + [Dihydrolipoyllysine-residue (2-methylpropanoyl)transferase] S-(3-methylbutanoyl)dihydrolipoyllysine (R04097, EC 2.3.1.168). Catalysed by 2-oxoisovalerate dehydrogenase E2 component (dihydrolipoyl transacylase): PODANSg2063.
4) Enzyme N6-(dihydrolipoyl)lysine => Enzyme N6-(lipoyl)lysine. Enzyme N6-(dihydrolipoyl)lysine + NAD+ <=> Enzyme N6-(lipoyl)lysine + NADH + H+ (R07618, EC 1.8.1.4). Catalysed by dihydrolipoyl dehydrogenase: PODANSg9262.
5) From the product of step 3: 3-Methylbutanoyl-CoA => 3-Methylcrotonyl-CoA. 3-Methylbutanoyl-CoA + FAD <=> 3-Methylcrotonyl-CoA + FADH2 (R04095, EC 1.3.8.4, 1.3.8.7). Catalysed by acyl-CoA dehydrogenase: PODANSg8909, PODANSg4095; isovaleryl-CoA dehydrogenase: PODANSg4507.
6) 3-Methylcrotonyl-CoA => 3-Methylglutaconyl-CoA. ATP + 3-Methylcrotonyl-CoA + HCO3- <=> ADP + Orthophosphate + 3-Methylglutaconyl-CoA (R04138, EC 6.4.1.4). Catalysed by 3-methylcrotonyl-CoA carboxylase alpha subunit: PODANSg4006; 3-methylcrotonyl-CoA carboxylase beta subunit: PODANSg4508.
7) 3-Methylglutaconyl-CoA <=> (S)-3-Hydroxy-3-methylglutaryl-CoA. (S)-3-Hydroxy-3-methylglutaryl-CoA <=> 3-Methylglutaconyl-CoA + H2O (R02085, EC 4.2.1.18). Catalysed by methylglutaconyl-CoA hydratase: PODANSg1473.
8) (S)-3-Hydroxy-3-methylglutaryl-CoA => Acetoacetate. (S)-3-Hydroxy-3-methylglutaryl-CoA <=> Acetyl-CoA + Acetoacetate (R01360, EC 4.1.3.4). Catalysed by hydroxymethylglutaryl-CoA lyase: PODANSg6798.

[Further reactions]
- 3-Methyl-2-oxobutanoic acid + Thiamin diphosphate => 2-Methyl-1-hydroxypropyl-ThPP. 3-Methyl-2-oxobutanoic acid + Thiamin diphosphate <=> 2-Methyl-1-hydroxypropyl-ThPP + CO2 (R07599, EC 1.2.4.4). Catalysed by 2-oxoisovalerate dehydrogenase E1 component subunit alpha: PODANSg3246; 2-oxoisovalerate dehydrogenase E1 component subunit beta: PODANSg2968.
- 2-Methyl-1-hydroxypropyl-ThPP + Enzyme N6-(lipoyl)lysine <=> [Dihydrolipoyllysine-residue (2-methylpropanoyl)transferase] S-(2-methylpropanoyl)dihydrolipoyllysine + Thiamin diphosphate (R07600, EC 1.2.4.4). Catalysed by 2-oxoisovalerate dehydrogenase E1 component subunit alpha: PODANSg3246; 2-oxoisovalerate dehydrogenase E1 component subunit beta: PODANSg2968.
- (S)-3-Methyl-2-oxopentanoic acid + Thiamin diphosphate => 2-Methyl-1-hydroxybutyl-ThPP. (S)-3-Methyl-2-oxopentanoic acid + Thiamin diphosphate <=> 2-Methyl-1-hydroxybutyl-ThPP + CO2 (R07603, EC 1.2.4.4). Catalysed by 2-oxoisovalerate dehydrogenase E1 component subunit alpha: PODANSg3246; 2-oxoisovalerate dehydrogenase E1 component subunit beta: PODANSg2968.
- Enzyme N6-(lipoyl)lysine + 2-Methyl-1-hydroxybutyl-ThPP => [Dihydrolipoyllysine-residue (2-methylpropanoyl)transferase] S-(2-methylbutanoyl)dihydrolipoyllysine + Thiamin diphosphate. 2-Methyl-1-hydroxybutyl-ThPP + Enzyme N6-(lipoyl)lysine <=> [Dihydrolipoyllysine-residue (2-methylpropanoyl)transferase] S-(2-methylbutanoyl)dihydrolipoyllysine + Thiamin diphosphate (R07604, EC 1.2.4.4). Catalysed by 2-oxoisovalerate dehydrogenase E1 component subunit alpha: PODANSg3246; 2-oxoisovalerate dehydrogenase E1 component subunit beta: PODANSg2968.
- [Dihydrolipoyllysine-residue (2-methylpropanoyl)transferase] S-(2-methylbutanoyl)dihydrolipoyllysine => (S)-2-Methylbutanoyl-CoA + Enzyme N6-(dihydrolipoyl)lysine. (S)-2-Methylbutanoyl-CoA + Enzyme N6-(dihydrolipoyl)lysine <=> CoA + [Dihydrolipoyllysine-residue (2-methylpropanoyl)transferase] S-(2-methylbutanoyl)dihydrolipoyllysine (R03174, EC 2.3.1.168). Catalysed by 2-oxoisovalerate dehydrogenase E2 component (dihydrolipoyl transacylase): PODANSg2063.
- (S)-2-Methylbutanoyl-CoA => 2-Methylbut-2-enoyl-CoA. (S)-2-Methylbutanoyl-CoA + Acceptor <=> 2-Methylbut-2-enoyl-CoA + Reduced acceptor (R03172, EC 1.3.8.5, 1.3.8.7). Catalysed by acyl-CoA dehydrogenase: PODANSg8909, PODANSg4095; short-chain 2-methylacyl-CoA dehydrogenase: PODANS72p032.
- 2-Methylbut-2-enoyl-CoA => (2S,3S)-3-Hydroxy-2-methylbutanoyl-CoA. (2S,3S)-3-Hydroxy-2-methylbutanoyl-CoA <=> 2-Methylbut-2-enoyl-CoA + H2O (R04204, EC 4.2.1.17). Catalysed by enoyl-CoA hydratase: PODANSg7554, PODANSg5423.
- 2-Methylacetoacetyl-CoA => Propanoyl-CoA + Acetyl-CoA. Propanoyl-CoA + Acetyl-CoA <=> CoA + 2-Methylacetoacetyl-CoA (R00927, EC 2.3.1.16). Catalysed by acetyl-CoA acyltransferase 1: PODANSg323, PODANSg2826, PODANSg2917.
- Acetyl-CoA <=> Acetoacetyl-CoA. 2 Acetyl-CoA <=> CoA + Acetoacetyl-CoA (R00238, EC 2.3.1.16, 2.3.1.9). Catalysed by acetyl-CoA C-acetyltransferase: PODANSg7384, PODANSg5593; acetyl-CoA acyltransferase 1: PODANSg323, PODANSg2826, PODANSg2917.
- Acetyl-CoA + Acetoacetyl-CoA => (S)-3-Hydroxy-3-methylglutaryl-CoA. (S)-3-Hydroxy-3-methylglutaryl-CoA + CoA <=> Acetyl-CoA + H2O + Acetoacetyl-CoA (R01978, EC 2.3.3.10). Catalysed by hydroxymethylglutaryl-CoA synthase: PODANSg3027.
- [Dihydrolipoyllysine-residue (2-methylpropanoyl)transferase] S-(2-methylpropanoyl)dihydrolipoyllysine => 2-Methylpropanoyl-CoA + Enzyme N6-(dihydrolipoyl)lysine. 2-Methylpropanoyl-CoA + Enzyme N6-(dihydrolipoyl)lysine <=> CoA + [Dihydrolipoyllysine-residue (2-methylpropanoyl)transferase] S-(2-methylpropanoyl)dihydrolipoyllysine (R02662, EC 2.3.1.168). Catalysed by 2-oxoisovalerate dehydrogenase E2 component (dihydrolipoyl transacylase): PODANSg2063.
- 2-Methylpropanoyl-CoA => 2-Methylprop-2-enoyl-CoA. 2-Methylpropanoyl-CoA + Acceptor <=> 2-Methylprop-2-enoyl-CoA + Reduced acceptor (R02661, EC 1.3.8.5, 1.3.8.7). Catalysed by acyl-CoA dehydrogenase: PODANSg8909, PODANSg4095; short-chain 2-methylacyl-CoA dehydrogenase: PODANS72p032.
- 2-Methylprop-2-enoyl-CoA => (S)-3-Hydroxyisobutyryl-CoA. 2-Methylprop-2-enoyl-CoA + H2O <=> (S)-3-Hydroxyisobutyryl-CoA (R04224, EC 4.2.1.17). Catalysed by enoyl-CoA hydratase: PODANSg7554, PODANSg5423.
- (S)-3-Hydroxyisobutyryl-CoA => (S)-3-Hydroxyisobutyrate. (S)-3-Hydroxyisobutyryl-CoA + H2O <=> CoA + (S)-3-Hydroxyisobutyrate (R05064, EC 3.1.2.4). Catalysed by 3-hydroxyisobutyryl-CoA hydrolase: PODANSg9014.
- (S)-3-Hydroxyisobutyrate <=> (S)-Methylmalonate semialdehyde. (S)-3-Hydroxyisobutyrate + NAD+ <=> (S)-Methylmalonate semialdehyde + NADH + H+ (R05066, EC 1.1.1.31). Catalysed by 3-hydroxyisobutyrate/3-hydroxypropionate dehydrogenase: PODANS72p054, PODANSg166, PODANSg171.
- (S)-Methylmalonate semialdehyde => Methylmalonate. (S)-Methylmalonate semialdehyde + NAD+ + H2O <=> Methylmalonate + NADH + H+ (R03869, EC 1.2.1.3). Catalysed by aldehyde dehydrogenase (NAD+): PODANSg7034, PODANSg3433, PODANSg4863.
- Methylmalonate => (R)-Methylmalonyl-CoA. Methylmalonate + CoA + ATP <=> (R)-Methylmalonyl-CoA + AMP + Diphosphate (R03383, EC 6.2.1.-). Catalysed by malonyl-CoA/methylmalonyl-CoA synthetase: PODANSg09513.
- 3-Methylcrotonyl-CoA <=> 3-Hydroxyisovaleryl-CoA. 3-Hydroxyisovaleryl-CoA <=> 3-Methylcrotonyl-CoA + H2O (R04137, EC 4.2.1.17). Catalysed by enoyl-CoA hydratase: PODANSg7554, PODANSg5423.
- Acetoacetate <=> Acetoacetyl-CoA. Succinyl-CoA + Acetoacetate <=> Succinate + Acetoacetyl-CoA (R00410, EC 2.8.3.5). Catalysed by 3-oxoacid CoA-transferase: PODANSg1663, PODANSg1949.
- Acetoacetate => Acetoacetyl-CoA. ATP + Acetoacetate + CoA <=> AMP + Diphosphate + Acetoacetyl-CoA (R01357, EC 6.2.1.16). Catalysed by acetoacetyl-CoA synthetase: PODANSg8712, PODANSg5078.
- L-Valine <=> 3-Methyl-2-oxobutanoic acid. L-Valine + 2-Oxoglutarate <=> 3-Methyl-2-oxobutanoic acid + L-Glutamate (R01214, EC 2.6.1.42). Catalysed by branched-chain amino acid aminotransferase: PODANSg2994, PODANSg09827, PODANSg8851.
- 2-Methyl-3-oxopropanoate => Propanoyl-CoA. 2-Methyl-3-oxopropanoate + CoA + NAD+ <=> Propanoyl-CoA + CO2 + NADH + H+ (R00922, EC 1.2.1.27). Catalysed by malonate-semialdehyde dehydrogenase (acetylating) / methylmalonate-semialdehyde dehydrogenase: PODANSg10037.
- L-Isoleucine <=> (S)-3-Methyl-2-oxopentanoic acid. L-Isoleucine + 2-Oxoglutarate <=> (S)-3-Methyl-2-oxopentanoic acid + L-Glutamate (R02199, EC 2.6.1.42). Catalysed by branched-chain amino acid aminotransferase: PODANSg2994, PODANSg09827, PODANSg8851.
- L-3-Aminoisobutanoate <=> (S)-Methylmalonate semialdehyde. L-3-Aminoisobutanoate + 2-Oxoglutarate <=> (S)-Methylmalonate semialdehyde + L-Glutamate (R04188, EC 2.6.1.22). Catalysed by 4-aminobutyrate aminotransferase / (S)-3-amino-2-methylpropionate transaminase: PODANSg5164.

[Modules complete in this genome]
- Leucine degradation, leucine => acetoacetate + acetyl-CoA (M00036)
